L-valine biosynthesis in Curtobacterium flaccumfaciens

Class: Amino-acid biosynthesis. Proteins placed by automatic annotation (unreviewed entries).

Sub-pathway: L-valine from pyruvate
Step 1 of 4: acetolactate synthase (EC 2.2.1.6). Genes: EDF64_10211 (A0A4R6DLI5), EDF64_10210 (A0A4V3BL74)
  2 pyruvate + H(+) = (2S)-2-acetolactate + CO2 [RHEA:25249]
Step 2 of 4: ketol-acid reductoisomerase (NADP(+)) (EC 1.1.1.86); ketol-acid reductoisomerase [NAD(P)(+)] (EC 1.1.1.383). Genes: ilvC (EDF64_1029, A0A4R6DL92)
  (2R)-2,3-dihydroxy-3-methylbutanoate + NADP(+) = (2S)-2-acetolactate + NADPH + H(+) [RHEA:22068]
  (2R,3R)-2,3-dihydroxy-3-methylpentanoate + NADP(+) = (S)-2-ethyl-2-hydroxy-3-oxobutanoate + NADPH + H(+) [RHEA:13493]
Step 3 of 4: dihydroxy-acid dehydratase (EC 4.2.1.9). Genes: ilvD (EDF64_10212, A0A4R6DM80)
  (2R,3R)-2,3-dihydroxy-3-methylpentanoate = (S)-3-methyl-2-oxopentanoate + H2O [RHEA:27694]
  (2R)-2,3-dihydroxy-3-methylbutanoate = 3-methyl-2-oxobutanoate + H2O [RHEA:24809]
Step 4 of 4: branched-chain-amino-acid transaminase (EC 2.6.1.42). Genes: EDF64_1023 (A0A4R6DL41)
  L-valine + 2-oxoglutarate = 3-methyl-2-oxobutanoate + L-glutamate [RHEA:24813]
  L-leucine + 2-oxoglutarate = 4-methyl-2-oxopentanoate + L-glutamate [RHEA:18321]
  L-isoleucine + 2-oxoglutarate = (S)-3-methyl-2-oxopentanoate + L-glutamate [RHEA:24801]
